One subsystem of EMBL GEMs Gemmobacter aquatilis DSM 3857, a genome-scale metabolic model of Gemmobacter aquatilis DSM 3857: 3 reactions and 4 genes.
The model file names no subsystems; reactions are grouped by the subsystem or pathway that their identifiers have in BiGG, VMH, KEGG or MetaCyc, so a group may be only a fragment of its pathway.

reaction | equation | compartment | EC | gene rule | PMID
HPA permease | H+ [periplasm] + 3 Hydroxyphenylacetic acid [periplasm] => H+ [cytosol] + 3 Hydroxyphenylacetic acid [cytosol] | several | - | WP_091303427.1 | -
HPA monooxygenase | H+ + NADH + O2 + 3 Hydroxyphenylacetic acid => H2O + NAD+ + 3-4-Dihydroxyphenylacetate | cytosol | 1.14.14.9 | WP_091301335.1 and WP_091303396.1 | -
Phenylacetic acid transport via outer membrane porin | Phenylacetic acid [extracellular space] <=> Phenylacetic acid [periplasm] | several | - | WP_091297385.1 | -

Subsystem: Aromatic Acid Breakdown